Pentose phosphate pathway - Nitrosomonas communis
KEGG pathway nco00030
Organism: Nitrosomonas communis (Prokaryotes > Bacteria > Betaproteobacteria > Nitrosomonas)
The steps and any description are KEGG's general ones. This genome's genes are matched to them by orthology.
Class: Metabolism > Carbohydrate metabolism

## Pentose phosphate pathway (Pentose phosphate cycle) (module M00004, complete in this genome)
1. beta-D-Glucose 6-phosphate => D-Glucono-1,5-lactone 6-phosphate. beta-D-Glucose 6-phosphate + NADP+ <=> D-Glucono-1,5-lactone 6-phosphate + NADPH + H+ (R02736, EC 1.1.1.363, 1.1.1.49). Catalysed by glucose-6-phosphate 1-dehydrogenase: AAW31_07275, AAW31_18045. Alternatively: beta-D-Glucose 6-phosphate + NAD+ <=> D-Glucono-1,5-lactone 6-phosphate + NADH + H+ (R10907, EC 1.1.1.363). Catalysed by glucose-6-phosphate 1-dehydrogenase: AAW31_07275, AAW31_18045.
2. D-Glucono-1,5-lactone 6-phosphate => 6-Phospho-D-gluconate. D-Glucono-1,5-lactone 6-phosphate + H2O <=> 6-Phospho-D-gluconate (R02035, EC 3.1.1.31). Catalysed by 6-phosphogluconolactonase: AAW31_15930.
3. 6-Phospho-D-gluconate => D-Ribulose 5-phosphate. 6-Phospho-D-gluconate + NADP+ <=> D-Ribulose 5-phosphate + CO2 + NADPH + H+ (R01528, EC 1.1.1.44). Catalysed by 6-phosphogluconate dehydrogenase: AAW31_07280. Alternatively: 6-Phospho-D-gluconate + NAD+ <=> D-Ribulose 5-phosphate + CO2 + NADH + H+ (R10221, EC 1.1.1.343). Catalysed by 6-phosphogluconate dehydrogenase: AAW31_07280.
4. D-Ribulose 5-phosphate <=> D-Xylulose 5-phosphate (R01529, EC 5.1.3.1). Catalysed by ribulose-phosphate 3-epimerase: AAW31_03085.
5. From the product of step 3: D-Ribulose 5-phosphate <=> D-Ribose 5-phosphate. D-Ribose 5-phosphate <=> D-Ribulose 5-phosphate (R01056, EC 5.3.1.6). Catalysed by ribose 5-phosphate isomerase A: AAW31_18135.
6. D-Ribose 5-phosphate + D-Xylulose 5-phosphate <=> Sedoheptulose 7-phosphate + D-Glyceraldehyde 3-phosphate. Sedoheptulose 7-phosphate + D-Glyceraldehyde 3-phosphate <=> D-Ribose 5-phosphate + D-Xylulose 5-phosphate (R01641, EC 2.2.1.1). Catalysed by transketolase: AAW31_00235, AAW31_12050.
7. Sedoheptulose 7-phosphate + D-Glyceraldehyde 3-phosphate <=> D-Erythrose 4-phosphate + D-Fructose 6-phosphate (R08575, EC 2.2.1.2). Catalysed by transaldolase: AAW31_09010.
8. D-Erythrose 4-phosphate + D-Xylulose 5-phosphate <=> D-Fructose 6-phosphate + D-Glyceraldehyde 3-phosphate. D-Fructose 6-phosphate + D-Glyceraldehyde 3-phosphate <=> D-Erythrose 4-phosphate + D-Xylulose 5-phosphate (R01067, EC 2.2.1.1). Catalysed by transketolase: AAW31_00235, AAW31_12050.
9. D-Fructose 6-phosphate <=> alpha-D-Glucose 6-phosphate. alpha-D-Glucose 6-phosphate <=> D-Fructose 6-phosphate (R13199, EC 5.3.1.9). Catalysed by glucose-6-phosphate isomerase: pgi (AAW31_09425).
10. alpha-D-Glucose 6-phosphate <=> beta-D-Glucose 6-phosphate (R02739, EC 5.3.1.9). Catalysed by glucose-6-phosphate isomerase: pgi.

## Formaldehyde assimilation, ribulose monophosphate pathway (module M00345, partly present)
1. D-Ribulose 5-phosphate + Formaldehyde <=> D-arabino-Hex-3-ulose 6-phosphate. Reaction R05338. No gene is listed for this step.
2. D-arabino-Hex-3-ulose 6-phosphate <=> D-Fructose 6-phosphate. Reaction R05339. No gene is listed for this step.
3. D-Fructose 6-phosphate => D-Fructose 1,6-bisphosphate. ATP + D-Fructose 6-phosphate <=> ADP + D-Fructose 1,6-bisphosphate (R00756, EC 2.7.1.11). Catalysed by ATP-dependent phosphofructokinase / diphosphate-dependent phosphofructokinase: AAW31_07680.
4. D-Fructose 1,6-bisphosphate <=> D-Glyceraldehyde 3-phosphate. D-Fructose 1,6-bisphosphate <=> Glycerone phosphate + D-Glyceraldehyde 3-phosphate (R01068, EC 4.1.2.13). Catalysed by fructose-bisphosphate aldolase, class II: AAW31_06745, AAW31_12030; fructose-bisphosphate aldolase, class I: AAW31_12290.

## Further reactions
* D-Ribose 5-phosphate <=> 5-Phospho-alpha-D-ribose 1-diphosphate. ATP + D-Ribose 5-phosphate <=> AMP + 5-Phospho-alpha-D-ribose 1-diphosphate (R01049, EC 2.7.6.1). Catalysed by ribose-phosphate pyrophosphokinase: AAW31_09635.
* D-Xylulose 5-phosphate => D-Glyceraldehyde 3-phosphate. D-Xylulose 5-phosphate + Orthophosphate <=> Acetyl phosphate + D-Glyceraldehyde 3-phosphate + H2O (R01621, EC 4.1.2.9). Catalysed by xylulose-5-phosphate/fructose-6-phosphate phosphoketolase: AAW31_09370.
* D-Fructose 6-phosphate <=> D-Fructose 1,6-bisphosphate. Diphosphate + D-Fructose 6-phosphate <=> Orthophosphate + D-Fructose 1,6-bisphosphate (R00764, EC 2.7.1.90). Catalysed by ATP-dependent phosphofructokinase / diphosphate-dependent phosphofructokinase: AAW31_07680.
* alpha-D-Glucose 6-phosphate <=> beta-D-Fructose 6-phosphate (R02740, EC 5.3.1.9). Catalysed by glucose-6-phosphate isomerase: pgi.
* D-Gluconic acid => 6-Phospho-D-gluconate. ATP + D-Gluconic acid <=> ADP + 6-Phospho-D-gluconate (R01737, EC 2.7.1.12). Catalysed by gluconokinase: AAW31_10535.
* D-Glycerate => 2-Phospho-D-glycerate. D-Glycerate + ATP <=> 2-Phospho-D-glycerate + ADP (R08572, EC 2.7.1.165). Catalysed by glycerate 2-kinase: AAW31_00520.
* alpha-D-Ribose 1-phosphate <=> D-Ribose 5-phosphate (R01057, EC 5.4.2.2). Catalysed by phosphoglucomutase: AAW31_09420.
* beta-D-Glucose <=> D-Glucono-1,5-lactone. beta-D-Glucose + NAD+ <=> D-Glucono-1,5-lactone + NADH + H+ (R01520, EC 1.1.1.47). Catalysed by glucose 1-dehydrogenase: AAW31_10525.
* beta-D-Glucose <=> D-Glucono-1,5-lactone. beta-D-Glucose + NADP+ <=> D-Glucono-1,5-lactone + NADPH + H+ (R01521, EC 1.1.1.47). Catalysed by glucose 1-dehydrogenase: AAW31_10525.

## Modules complete in this genome
* Pentose phosphate pathway (Pentose phosphate cycle) (M00004)
* PRPP biosynthesis, ribose-5P => PRPP (M00005)
* Pentose phosphate pathway, oxidative phase, glucose-6P => ribulose-5P (M00006)
* Pentose phosphate pathway, non-oxidative phase, fructose-6P => ribose-5P (M00007)
